Organism: Salicibibacter kimchii NKC1-1, genome GCF_003336365.1 (Bacilli); 11 of 18 orthologous groups of one pathway present.

- GlpA, Glycerol-3-phosphate dehydrogenase (COG0578; EC 1.1.5.3): DT065_RS02440 (WP_114370550.1, 551 aa), DT065_RS07715 (WP_114376165.1, 536 aa)
  a quinone + sn-glycerol 3-phosphate = dihydroxyacetone phosphate + a quinol
- GpsA, Glycerol-3-phosphate dehydrogenase (COG0240; EC 1.1.1.94): DT065_RS01795 (WP_114370340.1, 339 aa)
  (1) sn-glycerol 3-phosphate + NAD(+) = dihydroxyacetone phosphate + NADH + H(+). (2) sn-glycerol 3-phosphate + NADP(+) = dihydroxyacetone phosphate + NADPH + H(+)
- DAK1, Dihydroxyacetone kinase (COG2376; EC 2.7.1.29;EC 2.7.1.121): DT065_RS10120 (WP_114373033.1, 138 aa)
  dihydroxyacetone + ATP = dihydroxyacetone phosphate + ADP + H(+); dihydroxyacetone + phosphoenolpyruvate = dihydroxyacetone phosphate + pyruvate
- LldD, Isopentenyl-diphosphate delta-isomerase (COG1304; EC 5.3.3.2): DT065_RS15665 (WP_114374983.1, 386 aa)
  isopentenyl diphosphate = dimethylallyl diphosphate
- Dxr, 1-deoxy-D-xylulose 5-phosphate reductoisomerase (COG0743; EC 1.1.1.267): DT065_RS03120 (WP_114370796.1, 383 aa)
  2-C-methyl-D-erythritol 4-phosphate + NADP(+) = 1-deoxy-D-xylulose 5-phosphate + NADPH + H(+)
- IspA, Geranylgeranyl pyrophosphate synthase (COG0142; EC 2.5.1.10): DT065_RS01340 (WP_227002689.1, 297 aa), DT065_RS01860 (WP_114370364.1, 323 aa)
  isopentenyl diphosphate + (2E)-geranyl diphosphate = (2E,6E)-farnesyl diphosphate + diphosphate
- IspD, 2-C-methyl-D-erythritol 4-phosphate cytidylyltransferase (COG1211; EC 2.7.7.60): DT065_RS11810 (WP_114373583.1, 238 aa)
  2-C-methyl-D-erythritol 4-phosphate + CTP + H(+) = 4-CDP-2-C-methyl-D-erythritol + diphosphate
- IspE, 4-diphosphocytidyl-2-C-methyl-D-erythritol 2-phosphate synthase (COG1947; EC 2.7.1.148): DT065_RS11490 (WP_114373492.1, 286 aa)
  4-CDP-2-C-methyl-D-erythritol + ATP = 4-CDP-2-C-methyl-D-erythritol 2-phosphate + ADP + H(+)
- IspF, 2-C-methyl-D-erythritol 2,4-cyclodiphosphate synthase (COG0245; EC 4.6.1.12): DT065_RS11815 (WP_114373585.1, 157 aa)
  4-CDP-2-C-methyl-D-erythritol 2-phosphate = 2-C-methyl-D-erythritol 2,4-cyclic diphosphate + CMP
- IspG, 4-hydroxy-3-methylbut-2-enyl diphosphate synthase IspG/GcpE (COG0821; EC 1.17.7.1;EC 1.17.7.3): DT065_RS00885 (WP_114370051.1, 368 aa)
  (2E)-4-hydroxy-3-methylbut-2-enyl diphosphate + 2 oxidized [2Fe-2S]-[ferredoxin] + H2O = 2-C-methyl-D-erythritol 2,4-cyclic diphosphate + 2 reduced [2Fe-2S]-[ferredoxin] + H(+); (2E)-4-hydroxy-3-methylbut-2-enyl diphosphate + oxidized [flavodoxin] + H2O + 2 H(+) = 2-C-methyl-D-erythritol 2,4-cyclic diphosphate + reduced [flavodoxin]
- IspH, 4-Hydroxy-3-methylbut-2-enyl diphosphate reductase IspH (COG0761; EC 1.17.7.4): DT065_RS00835 (WP_114370035.1, 319 aa)
  (1) isopentenyl diphosphate + 2 oxidized [2Fe-2S]-[ferredoxin] + H2O = (2E)-4-hydroxy-3-methylbut-2-enyl diphosphate + 2 reduced [2Fe-2S]-[ferredoxin] + 2 H(+). (2) dimethylallyl diphosphate + 2 oxidized [2Fe-2S]-[ferredoxin] + H2O = (2E)-4-hydroxy-3-methylbut-2-enyl diphosphate + 2 reduced [2Fe-2S]-[ferredoxin] + 2 H(+)
Not found in this genome: GldA (COG0371), PksG (COG3425), HMG1 (COG1257), ERG12 (COG1577), ERG8 (COG3890), MVD1 (COG3407), Idi (COG1443)

Pathway or system: Isoprenoid biosynthesis.
